L-proline biosynthesis in Steinernema glaseri

Class: Amino-acid biosynthesis. Proteins placed by automatic annotation (unreviewed entries).

Sub-pathway: L-glutamate 5-semialdehyde from L-glutamate
Step 2 of 2: glutamate-5-semialdehyde dehydrogenase (EC 1.2.1.41); glutamate 5-kinase (EC 2.7.2.11). Genes: A0A1I7ZJH2
  L-glutamate 5-semialdehyde + phosphate + NADP(+) = L-glutamyl 5-phosphate + NADPH + H(+) [RHEA:19541]
  L-glutamate + ATP = L-glutamyl 5-phosphate + ADP [RHEA:14877]

Sub-pathway: L-glutamate 5-semialdehyde from L-ornithine
Step 1 of 1: ornithine aminotransferase (EC 2.6.1.13). Genes: A0A1I7ZCD9
  a 2-oxocarboxylate + L-ornithine = L-glutamate 5-semialdehyde + an L-alpha-amino acid [RHEA:13877]

Sub-pathway: L-proline from L-glutamate 5-semialdehyde
Step 1 of 1: pyrroline-5-carboxylate reductase (EC 1.5.1.2). Genes: A0A1I7YYX5
  L-proline + NAD(+) = (S)-1-pyrroline-5-carboxylate + NADH + 2 H(+) [RHEA:14105]
  L-proline + NADP(+) = (S)-1-pyrroline-5-carboxylate + NADPH + 2 H(+) [RHEA:14109]
Step 1 of 1: pyrroline-5-carboxylate reductase (EC 1.5.1.2). Genes: A0A1I7YNK5
  L-proline + NADP(+) = (S)-1-pyrroline-5-carboxylate + NADPH + 2 H(+) [RHEA:14109]
